# Cationic antimicrobial peptide (CAMP) resistance - Haematobacter massiliensis
KEGG pathway hml01503
Organism: Haematobacter massiliensis (Prokaryotes > Bacteria > Alphaproteobacteria > Haematobacter)
Projected from a reference pathway through KEGG orthologs, so not all of it need apply to this organism.
Class: Human Diseases > Drug resistance: antimicrobial

## Interactions and regulation (reference wiring, genes placed by orthology)
- Key: -> activation, -| inhibition, => induced expression, =| repressed expression, --- binding, -+- dissociation, ..> indirect effect, -/- lost interaction, ... state change.
- HmaOT1_10380 [acrA]/HmaOT1_13710 [acrA] --- HmaOT1_10375 [acrB]/HmaOT1_13705 [acrB]
- the complex of HmaOT1_10380 [acrA]/HmaOT1_13710 [acrA] + HmaOT1_10375 [acrB]/HmaOT1_13705 [acrB] --- HmaOT1_09385 [tolC]
- HmaOT1_06540 [lpxA] -> KDO2-lipid A

## Genes
- HmaOT1_18605: phosphoethanolamine--lipid A transferase [K03760; EC 2.7.8.43]
- HmaOT1_08910: N-acetylmuramoyl-L-alanine amidase [K01448; EC 3.5.1.28]
- HmaOT1_11615: DegQ family serine endoprotease [K04771; EC 3.4.21.107]
- HmaOT1_10380: efflux RND transporter periplasmic adaptor subunit [K03585]
- HmaOT1_13710: efflux RND transporter periplasmic adaptor subunit [K03585]
- HmaOT1_10375: multidrug efflux protein [K18138]
- HmaOT1_13705: multidrug efflux RND transporter permease subunit [K18138]
- HmaOT1_09385: transporter [K12340]
- HmaOT1_06540: acyl-ACP--UDP-N-acetylglucosamine O-acyltransferase [K00677; EC 2.3.1.129]
- mprF (HmaOT1_02885): bifunctional lysylphosphatidylglycerol flippase/synthetase MprF [K14205; EC 2.3.2.3]
